Glycolysis / Gluconeogenesis - Sphingomonas naphthae
KEGG pathway snap00010
Organism: Sphingomonas naphthae (Prokaryotes > Bacteria > Alphaproteobacteria > Sphingomonas)
Derived from the reference map by orthology, which does not show that the pathway is active here.
Class: Metabolism > Carbohydrate metabolism

Glycolysis (Embden-Meyerhof pathway), glucose => pyruvate (module M00001, complete in this genome):
1) alpha-D-Glucose => alpha-D-Glucose 6-phosphate. ATP + alpha-D-Glucose <=> ADP + alpha-D-Glucose 6-phosphate (R01786, EC 2.7.1.2). Catalysed by glucokinase: glk (PQ455_12370).
2) alpha-D-Glucose 6-phosphate <=> D-Fructose 6-phosphate (R13199, EC 5.3.1.9). Catalysed by glucose-6-phosphate isomerase: pgi (PQ455_06785).
3) D-Fructose 6-phosphate => D-Fructose 1,6-bisphosphate. ATP + D-Fructose 6-phosphate <=> ADP + D-Fructose 1,6-bisphosphate (R00756, EC 2.7.1.11). Catalysed by ATP-dependent phosphofructokinase / diphosphate-dependent phosphofructokinase: PQ455_01050.
4) D-Fructose 1,6-bisphosphate <=> Glycerone phosphate + D-Glyceraldehyde 3-phosphate (R01068, EC 4.1.2.13). Catalysed by fructose-bisphosphate aldolase, class I: PQ455_06260.
5) Glycerone phosphate <=> D-Glyceraldehyde 3-phosphate. D-Glyceraldehyde 3-phosphate <=> Glycerone phosphate (R01015, EC 5.3.1.1). Catalysed by triosephosphate isomerase (TIM): tpiA (PQ455_06880).
6) D-Glyceraldehyde 3-phosphate <=> 3-Phospho-D-glyceroyl phosphate. D-Glyceraldehyde 3-phosphate + Orthophosphate + NAD+ <=> 3-Phospho-D-glyceroyl phosphate + NADH + H+ (R01061, EC 1.2.1.12). Catalysed by glyceraldehyde 3-phosphate dehydrogenase (phosphorylating): gap (PQ455_06240).
7) 3-Phospho-D-glyceroyl phosphate <=> 3-Phospho-D-glycerate. ATP + 3-Phospho-D-glycerate <=> ADP + 3-Phospho-D-glyceroyl phosphate (R01512, EC 2.7.2.3). Catalysed by phosphoglycerate kinase: PQ455_06250.
8) 3-Phospho-D-glycerate <=> 2-Phospho-D-glycerate. 2-Phospho-D-glycerate <=> 3-Phospho-D-glycerate (R01518, EC 5.4.2.11). Catalysed by 2,3-bisphosphoglycerate-dependent phosphoglycerate mutase: gpmA (PQ455_17765).
9) 2-Phospho-D-glycerate <=> Phosphoenolpyruvate. 2-Phospho-D-glycerate <=> Phosphoenolpyruvate + H2O (R00658, EC 4.2.1.11). Catalysed by enolase 1/2/3: eno (PQ455_18530).
10) Phosphoenolpyruvate => Pyruvate. ATP + Pyruvate <=> ADP + Phosphoenolpyruvate (R00200, EC 2.7.1.40). Catalysed by pyruvate kinase: pyk (PQ455_13085).

Gluconeogenesis, oxaloacetate => fructose-6P (module M00003, complete in this genome):
1) Oxaloacetate => Phosphoenolpyruvate. ATP + Oxaloacetate <=> ADP + Phosphoenolpyruvate + CO2 (R00341, EC 4.1.1.49). Catalysed by phosphoenolpyruvate carboxykinase (ATP): PQ455_09820.
2) Phosphoenolpyruvate <=> 2-Phospho-D-glycerate. Reaction R00658 (eno), as in step 9 of module M00001.
3) 2-Phospho-D-glycerate <=> 3-Phospho-D-glycerate. Reaction R01518 (gpmA), as in step 8 of module M00001.
4) 3-Phospho-D-glycerate <=> 3-Phospho-D-glyceroyl phosphate. Reaction R01512 (PQ455_06250), as in step 7 of module M00001.
5) 3-Phospho-D-glyceroyl phosphate <=> D-Glyceraldehyde 3-phosphate. Reaction R01061 (gap), as in step 6 of module M00001.
6) D-Glyceraldehyde 3-phosphate <=> Glycerone phosphate. Reaction R01015 (tpiA), as in step 5 of module M00001.
7) Glycerone phosphate + D-Glyceraldehyde 3-phosphate <=> D-Fructose 1,6-bisphosphate. Reaction R01068 (PQ455_06260), as in step 4 of module M00001.
8) D-Fructose 1,6-bisphosphate => D-Fructose 6-phosphate. D-Fructose 1,6-bisphosphate + H2O <=> D-Fructose 6-phosphate + Orthophosphate (R00762, EC 3.1.3.11). Catalysed by fructose-1,6-bisphosphatase II / sedoheptulose-1,7-bisphosphatase: glpX (PQ455_17835).

Pyruvate oxidation, pyruvate => acetyl-CoA (module M00307, complete in this genome):
1) Pyruvate + Thiamin diphosphate => 2-(alpha-Hydroxyethyl)thiamine diphosphate. Pyruvate + Thiamin diphosphate <=> 2-(alpha-Hydroxyethyl)thiamine diphosphate + CO2 (R00014, EC 1.2.4.1). Catalysed by pyruvate dehydrogenase E1 component subunit alpha: pdhA (PQ455_18520); pyruvate dehydrogenase E1 component subunit beta: PQ455_18515; pyruvate dehydrogenase E1 component: PQ455_04720.
2) 2-(alpha-Hydroxyethyl)thiamine diphosphate + Enzyme N6-(lipoyl)lysine <=> [Dihydrolipoyllysine-residue acetyltransferase] S-acetyldihydrolipoyllysine + Thiamin diphosphate (R03270, EC 1.2.4.1). Catalysed by pyruvate dehydrogenase E1 component subunit alpha: pdhA; pyruvate dehydrogenase E1 component subunit beta: PQ455_18515; pyruvate dehydrogenase E1 component: PQ455_04720.
3) [Dihydrolipoyllysine-residue acetyltransferase] S-acetyldihydrolipoyllysine <=> Acetyl-CoA + Enzyme N6-(dihydrolipoyl)lysine. Acetyl-CoA + Enzyme N6-(dihydrolipoyl)lysine <=> CoA + [Dihydrolipoyllysine-residue acetyltransferase] S-acetyldihydrolipoyllysine (R02569, EC 2.3.1.12). Catalysed by pyruvate dehydrogenase E2 component (dihydrolipoyllysine-residue acetyltransferase): PQ455_04725, PQ455_15225, PQ455_15570.
- Alternative to steps 1-3: Pyruvate => Acetyl-CoA. Pyruvate + CoA + NAD+ <=> Acetyl-CoA + CO2 + NADH + H+ (R00209, EC 1.2.1.104). Catalysed by pyruvate dehydrogenase E1 component subunit alpha: pdhA; pyruvate dehydrogenase E1 component subunit beta: PQ455_18515; pyruvate dehydrogenase E1 component: PQ455_04720; dihydrolipoyl dehydrogenase: lpdA (PQ455_02260), lpdA (PQ455_15210); pyruvate dehydrogenase E2 component (dihydrolipoyllysine-residue acetyltransferase): PQ455_04725, PQ455_15225, PQ455_15570.
4) Enzyme N6-(dihydrolipoyl)lysine <=> Enzyme N6-(lipoyl)lysine. Enzyme N6-(dihydrolipoyl)lysine + NAD+ <=> Enzyme N6-(lipoyl)lysine + NADH + H+ (R07618, EC 1.8.1.4). Catalysed by dihydrolipoyl dehydrogenase: lpdA.

Further reactions:
- alpha-D-Glucose <=> beta-D-Glucose (R01602, EC 5.1.3.3). Catalysed by aldose 1-epimerase: PQ455_15935.
- beta-D-Glucose => beta-D-Glucose 6-phosphate. ATP + beta-D-Glucose <=> ADP + beta-D-Glucose 6-phosphate (R01600, EC 2.7.1.2). Catalysed by glucokinase: glk.
- alpha-D-Glucose 6-phosphate <=> beta-D-Glucose 6-phosphate (R02739, EC 5.3.1.9). Catalysed by glucose-6-phosphate isomerase: pgi.
- alpha-D-Glucose 6-phosphate <=> beta-D-Fructose 6-phosphate (R02740, EC 5.3.1.9). Catalysed by glucose-6-phosphate isomerase: pgi.
- D-Fructose 6-phosphate <=> D-Fructose 1,6-bisphosphate. Diphosphate + D-Fructose 6-phosphate <=> Orthophosphate + D-Fructose 1,6-bisphosphate (R00764, EC 2.7.1.90). Catalysed by ATP-dependent phosphofructokinase / diphosphate-dependent phosphofructokinase: PQ455_01050.
- Pyruvate <=> Phosphoenolpyruvate. ATP + Pyruvate + Orthophosphate <=> AMP + Phosphoenolpyruvate + Diphosphate (R00206, EC 2.7.9.1). Catalysed by pyruvate, orthophosphate dikinase: ppdK (PQ455_08455).
- Acetyl-CoA => Acetate. ATP + Acetate + CoA <=> ADP + Acetyl-CoA + Orthophosphate (R00229, EC 6.2.1.13). Catalysed by acetate---CoA ligase (ADP-forming): PQ455_07730.
- Acetate => Acetyl-CoA. ATP + Acetate + CoA <=> AMP + Diphosphate + Acetyl-CoA (R00235, EC 6.2.1.1). Catalysed by acetyl-CoA synthetase: acs (PQ455_08660), acs (PQ455_16560), PQ455_18120.
- Acetaldehyde <=> Acetate. Acetaldehyde + NAD+ + H2O <=> Acetate + NADH + H+ (R00710, EC 1.2.1.3). Catalysed by aldehyde dehydrogenase (NAD+): PQ455_00675, PQ455_18140.
- Acetaldehyde <=> Acetate. Acetaldehyde + NADP+ + H2O <=> Acetate + NADPH + H+ (R00711, EC 1.2.1.-). Catalysed by aldehyde dehydrogenase: PQ455_16500.
- Ethanol <=> Acetaldehyde. Ethanol + NAD+ <=> Acetaldehyde + NADH + H+ (R00754, EC 1.1.1.1). Catalysed by S-(hydroxymethyl)glutathione dehydrogenase / alcohol dehydrogenase: PQ455_06670, PQ455_19300.
- Ethanol <=> Acetaldehyde. Ethanol + 2 Ferricytochrome c <=> 2 Ferrocytochrome c + Acetaldehyde + 2 H+ (R05198, EC 1.1.2.8). Catalysed by alcohol dehydrogenase (cytochrome c): PQ455_16535.

Modules complete in this genome:
- Glycolysis, core module involving three-carbon compounds (M00002)
- Gluconeogenesis, oxaloacetate => fructose-6P (M00003)
- Glycolysis (Embden-Meyerhof pathway), glucose => pyruvate (M00001)
- Pyruvate oxidation, pyruvate => acetyl-CoA (M00307)
